Organism: Capsella rubella
Source: PlantRegMap
Method: promoter motif matches that lie in conserved elements or pass the FunTFBS conservation filter

Targets with a functional binding site (FunTFBS) (389):
Carubv10000044m.g, Carubv10000184m.g, Carubv10000190m.g, Carubv10000205m.g, Carubv10000236m.g, Carubv10000237m.g, Carubv10000253m.g, Carubv10000312m.g, Carubv10000313m.g, Carubv10000336m.g, Carubv10000591m.g, Carubv10000595m.g, Carubv10000846m.g, Carubv10000909m.g, Carubv10001009m.g, Carubv10001111m.g, Carubv10001130m.g, Carubv10001186m.g, Carubv10001195m.g, Carubv10001247m.g, Carubv10001297m.g, Carubv10001320m.g, Carubv10001381m.g, Carubv10001383m.g, Carubv10001437m.g,
Carubv10001581m.g, Carubv10001681m.g, Carubv10001701m.g, Carubv10001794m.g, Carubv10001949m.g, Carubv10002126m.g, Carubv10002217m.g, Carubv10002289m.g, Carubv10002375m.g, Carubv10002408m.g, Carubv10002425m.g, Carubv10002584m.g, Carubv10002752m.g, Carubv10002771m.g, Carubv10003041m.g, Carubv10003094m.g, Carubv10003128m.g, Carubv10003437m.g, Carubv10003443m.g, Carubv10003474m.g, Carubv10003488m.g, Carubv10003610m.g, Carubv10003639m.g, Carubv10003640m.g, Carubv10003682m.g,
Carubv10004244m.g, Carubv10004251m.g, Carubv10004258m.g, Carubv10004435m.g, Carubv10004480m.g, Carubv10004481m.g, Carubv10004553m.g, Carubv10004561m.g, Carubv10004578m.g, Carubv10004591m.g, Carubv10004614m.g, Carubv10004643m.g, Carubv10004691m.g, Carubv10004739m.g, Carubv10004791m.g, Carubv10004797m.g, Carubv10004808m.g, Carubv10004810m.g, Carubv10004837m.g, Carubv10004859m.g, Carubv10004926m.g, Carubv10005022m.g, Carubv10005042m.g, Carubv10005058m.g, Carubv10005103m.g,
Carubv10005138m.g, Carubv10005157m.g, Carubv10005165m.g, Carubv10005227m.g, Carubv10005241m.g, Carubv10005263m.g, Carubv10005300m.g, Carubv10005374m.g, Carubv10005376m.g, Carubv10005416m.g, Carubv10005424m.g, Carubv10005458m.g, Carubv10005561m.g, Carubv10005612m.g, Carubv10005640m.g, Carubv10005700m.g, Carubv10005701m.g, Carubv10005760m.g, Carubv10005779m.g, Carubv10005870m.g, Carubv10005926m.g, Carubv10005979m.g, Carubv10006092m.g, Carubv10006180m.g, Carubv10006197m.g,
Carubv10006408m.g, Carubv10006465m.g, Carubv10006473m.g, Carubv10006765m.g, Carubv10006996m.g, Carubv10007016m.g, Carubv10007046m.g, Carubv10007141m.g, Carubv10007188m.g, Carubv10007414m.g, Carubv10007467m.g, Carubv10007663m.g, Carubv10008159m.g, Carubv10008160m.g, Carubv10008177m.g, Carubv10008224m.g, Carubv10008345m.g, Carubv10008381m.g, Carubv10008397m.g, Carubv10008468m.g, Carubv10008568m.g, Carubv10008669m.g, Carubv10008685m.g, Carubv10008695m.g, Carubv10008732m.g,
Carubv10008756m.g, Carubv10008806m.g, Carubv10008909m.g, Carubv10009083m.g, Carubv10009227m.g, Carubv10009342m.g, Carubv10009410m.g, Carubv10009431m.g, Carubv10009449m.g, Carubv10009494m.g, Carubv10009556m.g, Carubv10009603m.g, Carubv10009662m.g, Carubv10009674m.g, Carubv10009704m.g, Carubv10009726m.g, Carubv10010031m.g, Carubv10010067m.g, Carubv10010109m.g, Carubv10010213m.g, Carubv10010239m.g, Carubv10010277m.g, Carubv10010280m.g, Carubv10010293m.g, Carubv10010337m.g,
Carubv10010598m.g, Carubv10010706m.g, Carubv10010712m.g, Carubv10010893m.g, Carubv10010931m.g, Carubv10010957m.g, Carubv10010995m.g, Carubv10011053m.g, Carubv10011102m.g, Carubv10011162m.g, Carubv10011301m.g, Carubv10011413m.g, Carubv10011417m.g, Carubv10011505m.g, Carubv10011620m.g, Carubv10011733m.g, Carubv10011762m.g, Carubv10011849m.g, Carubv10011889m.g, Carubv10011943m.g, Carubv10011970m.g, Carubv10012022m.g, Carubv10012274m.g, Carubv10012347m.g, Carubv10012389m.g,
Carubv10012486m.g, Carubv10012506m.g, Carubv10012675m.g, Carubv10012806m.g, Carubv10012854m.g, Carubv10012856m.g, Carubv10012869m.g, Carubv10012874m.g, Carubv10012883m.g, Carubv10012910m.g, Carubv10012945m.g, Carubv10012955m.g, Carubv10013022m.g, Carubv10013048m.g, Carubv10013058m.g, Carubv10013161m.g, Carubv10013284m.g, Carubv10013296m.g, Carubv10013331m.g, Carubv10013395m.g, Carubv10013409m.g, Carubv10013487m.g, Carubv10013628m.g, Carubv10013669m.g, Carubv10013704m.g,
Carubv10013988m.g, Carubv10014005m.g, Carubv10014060m.g, Carubv10014193m.g, Carubv10014236m.g, Carubv10014308m.g, Carubv10014313m.g, Carubv10014342m.g, Carubv10014368m.g, Carubv10014406m.g, Carubv10014413m.g, Carubv10014557m.g, Carubv10014589m.g, Carubv10014620m.g, Carubv10014692m.g, Carubv10014747m.g, Carubv10014785m.g, Carubv10014790m.g, Carubv10014843m.g, Carubv10015050m.g, Carubv10015059m.g, Carubv10015104m.g, Carubv10015156m.g, Carubv10015215m.g, Carubv10015300m.g,
Carubv10015331m.g, Carubv10015412m.g, Carubv10015501m.g, Carubv10015692m.g, Carubv10015756m.g, Carubv10015814m.g, Carubv10015850m.g, Carubv10015865m.g, Carubv10015867m.g, Carubv10015895m.g, Carubv10015934m.g, Carubv10016013m.g, Carubv10016082m.g, Carubv10016422m.g, Carubv10016434m.g, Carubv10016634m.g, Carubv10016691m.g, Carubv10016774m.g, Carubv10016930m.g, Carubv10016960m.g, Carubv10017077m.g, Carubv10017143m.g, Carubv10017405m.g, Carubv10017425m.g, Carubv10017472m.g,
Carubv10017513m.g, Carubv10017542m.g, Carubv10017732m.g, Carubv10017781m.g, Carubv10017909m.g, Carubv10017931m.g, Carubv10017946m.g, Carubv10018227m.g, Carubv10018456m.g, Carubv10018481m.g, Carubv10018597m.g, Carubv10018632m.g, Carubv10018735m.g, Carubv10018758m.g, Carubv10018765m.g, Carubv10018805m.g, Carubv10018901m.g, Carubv10018970m.g, Carubv10019228m.g, Carubv10019339m.g, Carubv10019359m.g, Carubv10019573m.g, Carubv10019876m.g, Carubv10019907m.g, Carubv10019955m.g,
Carubv10019960m.g, Carubv10019973m.g, Carubv10020007m.g, Carubv10020195m.g, Carubv10020204m.g, Carubv10020288m.g, Carubv10020362m.g, Carubv10020524m.g, Carubv10020532m.g, Carubv10020582m.g, Carubv10020611m.g, Carubv10020668m.g, Carubv10020671m.g, Carubv10020834m.g, Carubv10020852m.g, Carubv10020854m.g, Carubv10020919m.g, Carubv10021049m.g, Carubv10021053m.g, Carubv10021070m.g, Carubv10021122m.g, Carubv10021185m.g, Carubv10021327m.g, Carubv10021517m.g, Carubv10021729m.g,
Carubv10022115m.g, Carubv10022459m.g, Carubv10022532m.g, Carubv10022647m.g, Carubv10022685m.g, Carubv10022703m.g, Carubv10022781m.g, Carubv10022877m.g, Carubv10022902m.g, Carubv10022911m.g, Carubv10022954m.g, Carubv10023027m.g, Carubv10023099m.g, Carubv10023166m.g, Carubv10023265m.g, Carubv10023332m.g, Carubv10023338m.g, Carubv10023453m.g, Carubv10023487m.g, Carubv10023939m.g, Carubv10023985m.g, Carubv10024080m.g, Carubv10024121m.g, Carubv10024199m.g, Carubv10024207m.g,
Carubv10024434m.g, Carubv10024520m.g, Carubv10024628m.g, Carubv10025232m.g, Carubv10025258m.g, Carubv10025308m.g, Carubv10025424m.g, Carubv10025522m.g, Carubv10025652m.g, Carubv10025778m.g, Carubv10025784m.g, Carubv10025840m.g, Carubv10025853m.g, Carubv10025999m.g, Carubv10026006m.g, Carubv10026030m.g, Carubv10026099m.g, Carubv10026159m.g, Carubv10026169m.g, Carubv10026216m.g, Carubv10026217m.g, Carubv10026249m.g, Carubv10026264m.g, Carubv10026268m.g, Carubv10026312m.g,
Carubv10026460m.g, Carubv10026553m.g, Carubv10026717m.g, Carubv10026756m.g, Carubv10026784m.g, Carubv10026817m.g, Carubv10026830m.g, Carubv10026867m.g, Carubv10026888m.g, Carubv10026928m.g, Carubv10026944m.g, Carubv10027038m.g, Carubv10027042m.g, Carubv10027049m.g, Carubv10027071m.g, Carubv10027097m.g, Carubv10027109m.g, Carubv10027123m.g, Carubv10027138m.g, Carubv10027195m.g, Carubv10027285m.g, Carubv10027289m.g, Carubv10027290m.g, Carubv10027310m.g, Carubv10027314m.g,
Carubv10027324m.g, Carubv10027512m.g, Carubv10027650m.g, Carubv10027704m.g, Carubv10027752m.g, Carubv10028011m.g, Carubv10028031m.g, Carubv10028074m.g, Carubv10028283m.g, Carubv10028384m.g, Carubv10028388m.g, Carubv10028583m.g, Carubv10028590m.g, Carubv10028602m.g

Targets with a motif in a conserved element (453):
Carubv10000151m.g, Carubv10000192m.g, Carubv10000194m.g, Carubv10000230m.g, Carubv10000299m.g, Carubv10000314m.g, Carubv10000355m.g, Carubv10000426m.g, Carubv10000429m.g, Carubv10000488m.g, Carubv10000506m.g, Carubv10000600m.g, Carubv10000802m.g, Carubv10000817m.g, Carubv10000844m.g, Carubv10000849m.g, Carubv10000867m.g, Carubv10000905m.g, Carubv10000915m.g, Carubv10000962m.g, Carubv10001137m.g, Carubv10001147m.g, Carubv10001156m.g, Carubv10001198m.g, Carubv10001230m.g,
Carubv10001397m.g, Carubv10001469m.g, Carubv10001487m.g, Carubv10001566m.g, Carubv10001586m.g, Carubv10001665m.g, Carubv10001679m.g, Carubv10001680m.g, Carubv10001707m.g, Carubv10001723m.g, Carubv10001749m.g, Carubv10001807m.g, Carubv10001899m.g, Carubv10001925m.g, Carubv10001994m.g, Carubv10002110m.g, Carubv10002193m.g, Carubv10002234m.g, Carubv10002245m.g, Carubv10002287m.g, Carubv10002314m.g, Carubv10002388m.g, Carubv10002403m.g, Carubv10002441m.g, Carubv10002864m.g,
Carubv10002945m.g, Carubv10003038m.g, Carubv10003108m.g, Carubv10003259m.g, Carubv10003310m.g, Carubv10003322m.g, Carubv10003335m.g, Carubv10003440m.g, Carubv10003498m.g, Carubv10003676m.g, Carubv10003711m.g, Carubv10003727m.g, Carubv10003772m.g, Carubv10003875m.g, Carubv10004007m.g, Carubv10004059m.g, Carubv10004092m.g, Carubv10004098m.g, Carubv10004189m.g, Carubv10004207m.g, Carubv10004412m.g, Carubv10004494m.g, Carubv10004640m.g, Carubv10004693m.g, Carubv10004718m.g,
Carubv10004835m.g, Carubv10004845m.g, Carubv10004921m.g, Carubv10004971m.g, Carubv10005095m.g, Carubv10005109m.g, Carubv10005311m.g, Carubv10005370m.g, Carubv10005489m.g, Carubv10005507m.g, Carubv10005571m.g, Carubv10005607m.g, Carubv10005631m.g, Carubv10005665m.g, Carubv10005667m.g, Carubv10005751m.g, Carubv10005757m.g, Carubv10005763m.g, Carubv10005776m.g, Carubv10005838m.g, Carubv10005881m.g, Carubv10005922m.g, Carubv10006041m.g, Carubv10006342m.g, Carubv10006898m.g,
Carubv10006999m.g, Carubv10007070m.g, Carubv10007274m.g, Carubv10007289m.g, Carubv10007291m.g, Carubv10007615m.g, Carubv10007634m.g, Carubv10007728m.g, Carubv10007803m.g, Carubv10007810m.g, Carubv10008086m.g, Carubv10008114m.g, Carubv10008181m.g, Carubv10008230m.g, Carubv10008235m.g, Carubv10008363m.g, Carubv10008371m.g, Carubv10008520m.g, Carubv10008551m.g, Carubv10008576m.g, Carubv10008621m.g, Carubv10008624m.g, Carubv10008677m.g, Carubv10008692m.g, Carubv10008736m.g,
Carubv10008743m.g, Carubv10008850m.g, Carubv10008892m.g, Carubv10008920m.g, Carubv10008933m.g, Carubv10008943m.g, Carubv10009028m.g, Carubv10009029m.g, Carubv10009058m.g, Carubv10009065m.g, Carubv10009126m.g, Carubv10009359m.g, Carubv10009365m.g, Carubv10009444m.g, Carubv10009552m.g, Carubv10009583m.g, Carubv10009676m.g, Carubv10009786m.g, Carubv10009817m.g, Carubv10009891m.g, Carubv10009914m.g, Carubv10009943m.g, Carubv10009956m.g, Carubv10009998m.g, Carubv10010001m.g,
Carubv10010105m.g, Carubv10010151m.g, Carubv10010185m.g, Carubv10010212m.g, Carubv10010266m.g, Carubv10010298m.g, Carubv10010322m.g, Carubv10010351m.g, Carubv10010356m.g, Carubv10010364m.g, Carubv10010374m.g, Carubv10010507m.g, Carubv10010540m.g, Carubv10010694m.g, Carubv10010719m.g, Carubv10010773m.g, Carubv10010862m.g, Carubv10010917m.g, Carubv10010976m.g, Carubv10011018m.g, Carubv10011061m.g, Carubv10011099m.g, Carubv10011347m.g, Carubv10011394m.g, Carubv10011424m.g,
Carubv10011706m.g, Carubv10011803m.g, Carubv10011838m.g, Carubv10012018m.g, Carubv10012073m.g, Carubv10012209m.g, Carubv10012268m.g, Carubv10012278m.g, Carubv10012292m.g, Carubv10012335m.g, Carubv10012350m.g, Carubv10012415m.g, Carubv10012453m.g, Carubv10012464m.g, Carubv10012555m.g, Carubv10012681m.g, Carubv10012831m.g, Carubv10012842m.g, Carubv10012912m.g, Carubv10012971m.g, Carubv10012982m.g, Carubv10012998m.g, Carubv10013006m.g, Carubv10013035m.g, Carubv10013086m.g,
Carubv10013121m.g, Carubv10013173m.g, Carubv10013174m.g, Carubv10013242m.g, Carubv10013257m.g, Carubv10013340m.g, Carubv10013402m.g, Carubv10013496m.g, Carubv10013565m.g, Carubv10013567m.g, Carubv10013610m.g, Carubv10013658m.g, Carubv10013678m.g, Carubv10013690m.g, Carubv10013698m.g, Carubv10013754m.g, Carubv10013779m.g, Carubv10013853m.g, Carubv10013898m.g, Carubv10013941m.g, Carubv10013956m.g, Carubv10014025m.g, Carubv10014033m.g, Carubv10014042m.g, Carubv10014051m.g,
Carubv10014110m.g, Carubv10014121m.g, Carubv10014223m.g, Carubv10014321m.g, Carubv10014391m.g, Carubv10014435m.g, Carubv10014499m.g, Carubv10014516m.g, Carubv10014583m.g, Carubv10014637m.g, Carubv10014664m.g, Carubv10014751m.g, Carubv10014873m.g, Carubv10014880m.g, Carubv10014962m.g, Carubv10015078m.g, Carubv10015088m.g, Carubv10015112m.g, Carubv10015134m.g, Carubv10015202m.g, Carubv10015206m.g, Carubv10015255m.g, Carubv10015270m.g, Carubv10015283m.g, Carubv10015321m.g,
Carubv10015336m.g, Carubv10015516m.g, Carubv10015580m.g, Carubv10015636m.g, Carubv10015711m.g, Carubv10015873m.g, Carubv10016003m.g, Carubv10016008m.g, Carubv10016080m.g, Carubv10016148m.g, Carubv10016395m.g, Carubv10016414m.g, Carubv10016485m.g, Carubv10016492m.g, Carubv10016808m.g, Carubv10016923m.g, Carubv10016927m.g, Carubv10016932m.g, Carubv10016999m.g, Carubv10017035m.g, Carubv10017083m.g, Carubv10017134m.g, Carubv10017216m.g, Carubv10017279m.g, Carubv10017339m.g,
Carubv10017609m.g, Carubv10017638m.g, Carubv10017777m.g, Carubv10017919m.g, Carubv10018025m.g, Carubv10018040m.g, Carubv10018124m.g, Carubv10018157m.g, Carubv10018199m.g, Carubv10018255m.g, Carubv10018311m.g, Carubv10018385m.g, Carubv10018606m.g, Carubv10018693m.g, Carubv10018719m.g, Carubv10018819m.g, Carubv10018823m.g, Carubv10019002m.g, Carubv10019035m.g, Carubv10019042m.g, Carubv10019099m.g, Carubv10019440m.g, Carubv10019444m.g, Carubv10019491m.g, Carubv10019656m.g,
Carubv10019659m.g, Carubv10019752m.g, Carubv10019790m.g, Carubv10019795m.g, Carubv10019809m.g, Carubv10019936m.g, Carubv10019939m.g, Carubv10019957m.g, Carubv10019962m.g, Carubv10019982m.g, Carubv10020027m.g, Carubv10020097m.g, Carubv10020163m.g, Carubv10020208m.g, Carubv10020241m.g, Carubv10020284m.g, Carubv10020403m.g, Carubv10020447m.g, Carubv10020546m.g, Carubv10020581m.g, Carubv10020674m.g, Carubv10020728m.g, Carubv10020755m.g, Carubv10020775m.g, Carubv10020781m.g,
Carubv10020842m.g, Carubv10020855m.g, Carubv10020889m.g, Carubv10021016m.g, Carubv10021047m.g, Carubv10021075m.g, Carubv10021126m.g, Carubv10021371m.g, Carubv10021386m.g, Carubv10021483m.g, Carubv10021504m.g, Carubv10021643m.g, Carubv10021910m.g, Carubv10021944m.g, Carubv10021981m.g, Carubv10022099m.g, Carubv10022154m.g, Carubv10022178m.g, Carubv10022225m.g, Carubv10022246m.g, Carubv10022326m.g, Carubv10022353m.g, Carubv10022393m.g, Carubv10022416m.g, Carubv10022482m.g,
Carubv10022548m.g, Carubv10022617m.g, Carubv10022633m.g, Carubv10022661m.g, Carubv10022711m.g, Carubv10022748m.g, Carubv10022806m.g, Carubv10022831m.g, Carubv10022942m.g, Carubv10022972m.g, Carubv10023152m.g, Carubv10023177m.g, Carubv10023257m.g, Carubv10023272m.g, Carubv10023340m.g, Carubv10023351m.g, Carubv10023374m.g, Carubv10023474m.g, Carubv10023500m.g, Carubv10023543m.g, Carubv10023556m.g, Carubv10023558m.g, Carubv10023568m.g, Carubv10023582m.g, Carubv10023624m.g,
Carubv10023633m.g, Carubv10023665m.g, Carubv10023769m.g, Carubv10023812m.g, Carubv10023868m.g, Carubv10023908m.g, Carubv10023919m.g, Carubv10023936m.g, Carubv10024032m.g, Carubv10024084m.g, Carubv10024165m.g, Carubv10024331m.g, Carubv10024424m.g, Carubv10024427m.g, Carubv10024444m.g, Carubv10024545m.g, Carubv10024739m.g, Carubv10024763m.g, Carubv10024861m.g, Carubv10025158m.g, Carubv10025169m.g, Carubv10025229m.g, Carubv10025351m.g, Carubv10025377m.g, Carubv10025458m.g,
Carubv10025491m.g, Carubv10025663m.g, Carubv10025680m.g, Carubv10025723m.g, Carubv10025856m.g, Carubv10025902m.g, Carubv10025911m.g, Carubv10026078m.g, Carubv10026083m.g, Carubv10026101m.g, Carubv10026221m.g, Carubv10026265m.g, Carubv10026297m.g, Carubv10026310m.g, Carubv10026333m.g, Carubv10026381m.g, Carubv10026425m.g, Carubv10026542m.g, Carubv10026552m.g, Carubv10026589m.g, Carubv10026682m.g, Carubv10026684m.g, Carubv10026695m.g, Carubv10026754m.g, Carubv10026853m.g,
Carubv10026854m.g, Carubv10026910m.g, Carubv10026919m.g, Carubv10026978m.g, Carubv10027046m.g, Carubv10027056m.g, Carubv10027065m.g, Carubv10027069m.g, Carubv10027070m.g, Carubv10027096m.g, Carubv10027149m.g, Carubv10027156m.g, Carubv10027178m.g, Carubv10027359m.g, Carubv10027393m.g, Carubv10027550m.g, Carubv10027553m.g, Carubv10027759m.g, Carubv10027811m.g, Carubv10027824m.g, Carubv10027950m.g, Carubv10027999m.g, Carubv10028020m.g, Carubv10028053m.g, Carubv10028253m.g,
Carubv10028459m.g, Carubv10028496m.g, Carubv10028600m.g

Regulon: Carubv10023434m.g targets
